Sec pathway in Tetragenococcus halophilus NBRC 12172

Genome GCF_000283615.1 (Bacilli); 7 of 9 orthologous groups present.

- SecA, Preprotein translocase subunit SecA (COG0653): TEH_RS08495 (WP_014125114.1, 837 aa)
- SecE, Preprotein translocase subunit SecE (COG0690): TEH_RS03350 (WP_014124088.1, 56 aa)
- SecG, Protein translocase subunit SecG (COG1314): TEH_RS08630 (WP_014125140.1, 78 aa)
- SecY, Preprotein translocase subunit SecY (COG0201): TEH_RS11075 (WP_014125622.1, 430 aa)
- Srp, Signal recognition particle GTPase Srp/Ffh (COG0541): TEH_RS03775 (WP_014124173.1, 475 aa)
- FtsY, Signal recognition particle GTPase FtsY (COG0552): TEH_RS10910 (WP_014125586.1, 389 aa)
- YidC, Membrane protein insertase Oxa1/YidC/SpoIIIJ (COG0706): TEH_RS08200 (WP_014125055.1, 312 aa), TEH_RS12655 (WP_014125890.1, 280 aa)
Not found in this genome: SecB (COG1952), Oxa1 (COG1422)
